MapMan bin: RNA biosynthesis > RNA polymerase II-dependent transcription > transcription elongation > ELONGATOR transcription elongation complex > component ELP3
Species: Beta vulgaris subsp. vulgaris
Database: MapMan bin assignment (MapMan store resource 534)
Identifier: 15.3.5.2.3
Parent bin: RNA biosynthesis > RNA polymerase II-dependent transcription > transcription elongation > ELONGATOR transcription elongation complex

Genes assigned to this bin (1):
- bv7_178460_zusm
